IMP biosynthesis via salvage pathway in Arachis duranensis

Class: Purine metabolism. Proteins placed by automatic annotation (unreviewed entries).

Sub-pathway: IMP from AMP
Step 1 of 1: AMP deaminase (EC 3.5.4.6). Genes: LOC107475317 (A0A6P4CGE0)
  AMP + H2O + H(+) = IMP + NH4(+) [RHEA:14777]

Sub-pathway: IMP from hypoxanthine
Step 1 of 1: hypoxanthine phosphoribosyltransferase (EC 2.4.2.8). Genes: LOC107467839 (A0A6P4C7U1)
  IMP + diphosphate = hypoxanthine + 5-phospho-alpha-D-ribose 1-diphosphate [RHEA:17973]
